Coenzyme metabolism > tetrahydrofolate metabolism > pterin biosynthesis > GTP-cyclohydrolase (GCH1)
Physcomitrium patens, MapMan bin assignment (MapMan store resource 542)

Identifier: 7.5.2.1
Parent bin: Coenzyme metabolism > tetrahydrofolate metabolism > pterin biosynthesis

Genes assigned to this bin (2):
- pp3c11_25080v3.1
- pp3c7_8060v3.1
